Organism: Trochodendron aralioides
Source: MapMan bin assignment (PLAZA 5.0)

Genes assigned to this bin (2):
- TAR376G0059
- TAR628G0089

MapMan bin: Cytoskeleton organisation > microtubular network > Kinesin microtubule-based motor protein activities > motor protein (Kinesin-6)
Identifier: 20.1.3.5
Parent bin: Cytoskeleton organisation > microtubular network > Kinesin microtubule-based motor protein activities
